Organism: Haloglomus irregulare. Proteins placed by automatic annotation (unreviewed entries).

Member: 7-carboxy-7-deazaguanine synthase (EC 4.3.99.3). Genes: queE (DP107_09195, A0A554NAH9)
  6-carboxy-5,6,7,8-tetrahydropterin + H(+) = 7-carboxy-7-carbaguanine + NH4(+) [RHEA:27974]
Member: 7-cyano-7-deazaguanine synthase (EC 6.3.4.20). Genes: queC (DP107_09200, A0A554NAL5)
  7-carboxy-7-carbaguanine + NH4(+) + 2 ATP = 7-cyano-7-carbaguanine + 2 AMP + 2 diphosphate + 2 H(+) [RHEA:27982]

Pathway: 7-cyano-7-deazaguanine biosynthesis (purine metabolism) in Haloglomus irregulare.
